Organism: Humitalea rosea. Proteins placed by automatic annotation (unreviewed entries).

Sub-pathway: spermidine from putrescine
Step 1 of 1: spermidine synthase (EC 2.5.1.16). Genes: speE (C8P66_1219, A0A2W7I766)
  S-adenosyl 3-(methylsulfanyl)propylamine + putrescine = S-methyl-5'-thioadenosine + spermidine + H(+) [RHEA:12721]

Pathway: spermidine biosynthesis (amine and polyamine biosynthesis) in Humitalea rosea.
